Pathway: Aminobenzoate degradation - Yimella sp. cx-51
KEGG pathway yim00627
Organism: Yimella sp. cx-51 (Prokaryotes > Bacteria > Actinomycetota > Yimella)
Projected from a reference pathway through KEGG orthologs, so not all of it need apply to this organism.
Class: Metabolism > Xenobiotics biodegradation and metabolism

Reactions:
Benzoyl phosphate => Benzoate. Benzoyl phosphate + H2O <=> Benzoate + Orthophosphate (R01421, EC 3.6.1.7). Catalysed by acylphosphatase: J5M86_09480.
Crotonoyl-CoA => (S)-3-Hydroxybutanoyl-CoA. (S)-3-Hydroxybutanoyl-CoA <=> Crotonoyl-CoA + H2O (R03026, EC 4.2.1.17). Catalysed by enoyl-CoA hydratase: J5M86_10280.
Thiobenzamide => Thiobenzamide S-oxide. Thiobenzamide + Oxygen + NADPH + H+ <=> Thiobenzamide S-oxide + NADP+ + H2O (R07836, EC 1.14.13.-). Catalysed by monooxygenase: J5M86_13680.
Thiobenzamide S-oxide => Thiobenzamide S,S-dioxide. Thiobenzamide S-oxide + NADPH + H+ + Oxygen <=> Thiobenzamide S,S-dioxide + NADP+ + H2O (R07837, EC 1.14.13.-). Catalysed by monooxygenase: J5M86_13680.
Benzamide => Benzoate. Benzamide + H2O <=> Benzoate + Ammonia (R05590, EC 3.5.1.4). Catalysed by amidase: J5M86_14805, J5M86_07890.
